Organism: Streptomyces botrytidirepellens. Proteins placed by automatic annotation (unreviewed entries).

Sub-pathway: dUMP from dCTP
Step 1 of 1: dCTP deaminase (dUMP-forming) (EC 3.5.4.30). Genes: dcd (EEJ42_29790, A0A3M8VJE4)
  dCTP + 2 H2O = dUMP + NH4(+) + diphosphate [RHEA:19205]

Sub-pathway: dUMP from dCTP (dUTP route)
Step 2 of 2: dUTP diphosphatase (EC 3.6.1.23). Genes: dut (EEJ42_20850, A0A3M8W0P8)
  dUTP + H2O = dUMP + diphosphate + H(+) [RHEA:10248]

Pathway: dUMP biosynthesis (pyrimidine metabolism) in Streptomyces botrytidirepellens.
